Solute transport > carrier-mediated transport > MFS superfamily > SP family > inositol transporter (INT)
Brassica napus, MapMan bin assignment (PLAZA 5.0)

Identifier: 24.2.2.1.3
Parent bin: Solute transport > carrier-mediated transport > MFS superfamily > SP family

Genes assigned to this bin (12):
- A01p21020
- A03p49870
- A04p27200
- A04p32670
- A05p03710
- A08p24630
- C01p26300
- C03p76480
- C04p04400
- C04p64710
- C04p70360
- C07p47930
